# Xylene degradation - Capsulimonas corticalis
KEGG pathway ccot00622
Organism: Capsulimonas corticalis (Prokaryotes > Bacteria > Armatimonadota > Capsulimonas)
Projected from a reference pathway through KEGG orthologs, so not all of it need apply to this organism.
Class: Metabolism > Xenobiotics biodegradation and metabolism

Reactions
- 4-Methylcatechol => 2-Hydroxy-5-methyl-cis,cis-muconic semialdehyde. 4-Methylcatechol + Oxygen <=> 2-Hydroxy-5-methyl-cis,cis-muconic semialdehyde (R05295, EC 1.13.11.2). Catalysed by catechol 2,3-dioxygenase: CCAX7_27140.
- 2,3-Dihydroxytoluene => 2-Hydroxy-6-keto-2,4-heptadienoate. 2,3-Dihydroxytoluene + Oxygen <=> 2-Hydroxy-6-keto-2,4-heptadienoate (R04089, EC 1.13.11.2). Catalysed by catechol 2,3-dioxygenase: CCAX7_27140.
